5-phospho-alpha-D-ribose 1-diphosphate biosynthesis in Lyngbya aestuarii BL J

Class: Metabolic intermediate biosynthesis. Proteins placed by automatic annotation (unreviewed entries).

Sub-pathway: 5-phospho-alpha-D-ribose 1-diphosphate from D-ribose 5-phosphate (route I)
Step 1 of 1: ribose-phosphate diphosphokinase (EC 2.7.6.1). Genes: prs (M595_1334, U7QQP5)
  D-ribose 5-phosphate + ATP = 5-phospho-alpha-D-ribose 1-diphosphate + AMP + H(+) [RHEA:15609]
